LOC105033019 targets
Elaeis guineensis, PlantRegMap

Product: transcription factor TGA4
Method: promoter scan with the factor's binding motif, no further support

Genes with the motif in their promoter (257):
LOC105032050, LOC105032348, LOC105032481, LOC105032534, LOC105032669, LOC105032707, LOC105032764, LOC105032828, LOC105032878, LOC105032903, LOC105033024, LOC105033112, LOC105033130, LOC105033443, LOC105033452, LOC105033476, LOC105033533, LOC105033589, LOC105033845, LOC105034013, LOC105034067, LOC105034143, LOC105034673, LOC105034871, LOC105035104,
LOC105035165, LOC105035178, LOC105035240, LOC105035500, LOC105035523, LOC105035572, LOC105035611, LOC105035712, LOC105035853, LOC105036069, LOC105036199, LOC105036255, LOC105036346, LOC105036428, LOC105036598, LOC105036621, LOC105036688, LOC105036760, LOC105036995, LOC105037002, LOC105037033, LOC105037081, LOC105037120, LOC105037383, LOC105037550,
LOC105037879, LOC105038013, LOC105038102, LOC105038173, LOC105038208, LOC105038222, LOC105038246, LOC105038300, LOC105038324, LOC105038424, LOC105038428, LOC105038524, LOC105038750, LOC105039162, LOC105039184, LOC105039231, LOC105039246, LOC105039248, LOC105039259, LOC105039393, LOC105039706, LOC105039862, LOC105039865, LOC105039992, LOC105040214,
LOC105040215, LOC105040277, LOC105040414, LOC105040442, LOC105040449, LOC105040451, LOC105040575, LOC105040865, LOC105040960, LOC105041363, LOC105041650, LOC105042099, LOC105042259, LOC105042389, LOC105042519, LOC105042524, LOC105042649, LOC105042658, LOC105042695, LOC105042774, LOC105042879, LOC105042934, LOC105042991, LOC105043253, LOC105043256,
LOC105043381, LOC105043656, LOC105043679, LOC105043702, LOC105043735, LOC105043742, LOC105043881, LOC105043959, LOC105044123, LOC105044597, LOC105044649, LOC105044727, LOC105044904, LOC105044919, LOC105045404, LOC105045465, LOC105045496, LOC105045839, LOC105045844, LOC105045885, LOC105045930, LOC105046135, LOC105046152, LOC105046185, LOC105046189,
LOC105046276, LOC105046448, LOC105046582, LOC105046758, LOC105046855, LOC105046956, LOC105046987, LOC105047102, LOC105047195, LOC105047252, LOC105047351, LOC105047364, LOC105047433, LOC105047477, LOC105047642, LOC105047709, LOC105047757, LOC105047776, LOC105047836, LOC105047875, LOC105047889, LOC105047989, LOC105048107, LOC105048517, LOC105048754,
LOC105048846, LOC105048956, LOC105048979, LOC105049329, LOC105049330, LOC105049524, LOC105049725, LOC105049956, LOC105049967, LOC105050055, LOC105050621, LOC105050652, LOC105050850, LOC105050914, LOC105051041, LOC105051055, LOC105051291, LOC105051580, LOC105051807, LOC105051813, LOC105051819, LOC105052308, LOC105052365, LOC105052514, LOC105052574,
LOC105052784, LOC105052846, LOC105052980, LOC105053208, LOC105053239, LOC105053241, LOC105053250, LOC105053606, LOC105053641, LOC105053685, LOC105053788, LOC105053807, LOC105053867, LOC105053951, LOC105054237, LOC105054280, LOC105054311, LOC105054481, LOC105054588, LOC105054757, LOC105054914, LOC105054932, LOC105054973, LOC105055073, LOC105055088,
LOC105055111, LOC105055121, LOC105055236, LOC105055287, LOC105055340, LOC105055443, LOC105055580, LOC105055614, LOC105055739, LOC105055856, LOC105055857, LOC105055859, LOC105056097, LOC105056248, LOC105056675, LOC105056854, LOC105057099, LOC105057152, LOC105057186, LOC105057231, LOC105057259, LOC105057261, LOC105057263, LOC105057274, LOC105057441,
LOC105057721, LOC105057936, LOC105058167, LOC105058267, LOC105058407, LOC105058557, LOC105058928, LOC105059146, LOC105059272, LOC105059326, LOC105059332, LOC105059529, LOC105059574, LOC105059926, LOC105060008, LOC105060154, LOC105060296, LOC105060389, LOC105060427, LOC105060448, LOC105060477, LOC105060582, LOC105060588, LOC105060772, LOC105060973,
LOC105061048, LOC105061099, LOC105061128, LOC105061436, LOC105061460, TRNAF-GAA, TRNAI-UAU
